IMP biosynthesis via salvage pathway in Morganella psychrotolerans

Class: Purine metabolism. Proteins placed by automatic annotation (unreviewed entries).

Sub-pathway: IMP from hypoxanthine
Step 1 of 1: hypoxanthine phosphoribosyltransferase (EC 2.4.2.8). Genes: AYY18_07135 (A0A1B8HB06)
  IMP + diphosphate = hypoxanthine + 5-phospho-alpha-D-ribose 1-diphosphate [RHEA:17973]
  GMP + diphosphate = guanine + 5-phospho-alpha-D-ribose 1-diphosphate [RHEA:25424]

Sub-pathway: IMP from inosine
Step 1 of 1: inosine kinase (EC 2.7.1.73). Genes: gsk (AYY18_13820, A0A1B8HNE4)
  guanosine + ATP = GMP + ADP + H(+) [RHEA:27710]
  inosine + ATP = IMP + ADP + H(+) [RHEA:21140]
